Lysosome - Triplophysa dalaica
KEGG pathway tdw04142
Organism: Triplophysa dalaica (Eukaryotes > Animals > Fishes > Cypriniformes)
The steps and any description are KEGG's general ones. This genome's genes are matched to them by orthology.
Class: Cellular Processes > Transport and catabolism

Lysosomes are membrane-delimited organelles in animal cells serving as the cell's main digestive compartment to which all sorts of macromolecules are delivered for degradation. They contain more than 40 hydrolases in an acidic environment (pH of about 5). After synthesis in the ER, lysosomal enzymes are decorated with mannose-6-phosphate residues, which are recognized by mannose-6-phosphate receptors in the trans-Golgi network. They are packaged into clathrin-coated vesicles and are transported to late endosomes. Substances for digestion are acquired by the lysosomes via a series of processes including endocytosis, phagocytosis, and autophagy.

## Genes
  pikfyve (130427764): 1-phosphatidylinositol 3-phosphate 5-kinase isoform X1 [K00921; EC 2.7.1.150]
  lipf (130439317): lysosomal acid lipase/cholesteryl ester hydrolase [K01052; EC 3.1.1.13]
  ppt1 (130415368): palmitoyl-protein thioesterase [K01074; EC 3.1.2.22]
  ppt2b (130415509): palmitoyl-protein thioesterase [K01074; EC 3.1.2.22]
  ppt2a.2 (130428328): palmitoyl-protein thioesterase [K01074; EC 3.1.2.22]
  nagpa (130432778): N-acetylglucosamine-1-phosphodiester alpha-N-acetylglucosaminidase [K01125; EC 3.1.4.45]
  galns (130427992): N-acetylgalactosamine-6-sulfatase [K01132; EC 3.1.6.4]
  arsa (130436057): arylsulfatase A [K01134; EC 3.1.6.8]
  130407733: arylsulfatase B [K01135; EC 3.1.6.12]
  ids (130438362): iduronate 2-sulfatase [K01136; EC 3.1.6.13]
  gnsb (130411600): N-acetylglucosamine-6-sulfatase [K01137; EC 3.1.6.14]
  gnsa (130420325): N-acetylglucosamine-6-sulfatase [K01137; EC 3.1.6.14]
  dnase2b (130410423): deoxyribonuclease II [K01158; EC 3.1.22.1]
  dnase2 (130433308): deoxyribonuclease II [K01158; EC 3.1.22.1]
  gla (130437982): alpha-galactosidase [K01189; EC 3.2.1.22]
  manba (130431582): beta-mannosidase [K01192; EC 3.2.1.25]
  gusb (130420098): beta-glucuronidase [K01195; EC 3.2.1.31]
  hyal4 (130413771): hyaluronoglucosaminidase [K01197; EC 3.2.1.35]
  130414299: hyaluronoglucosaminidase [K01197; EC 3.2.1.35]
  hyal6 (130414376): hyaluronoglucosaminidase [K01197; EC 3.2.1.35]
  130414395: hyaluronoglucosaminidase [K01197; EC 3.2.1.35]
  hyal1 (130424644): hyaluronoglucosaminidase [K01197; EC 3.2.1.35]
  hyal2a (130425155): hyaluronoglucosaminidase [K01197; EC 3.2.1.35]
  hyal2b (130430486): hyaluronoglucosaminidase [K01197; EC 3.2.1.35]
  hyal3 (130439949): hyaluronoglucosaminidase [K01197; EC 3.2.1.35]
  si:dkey-72l14.3 (130440421): hyaluronoglucosaminidase [K01197; EC 3.2.1.35]
  gba1 (130432890): glucosylceramidase [K01201; EC 3.2.1.45]
  galca (130434468): galactosylceramidase [K01202; EC 3.2.1.46]
  galcb (130436866): galactosylceramidase [K01202; EC 3.2.1.46]
  naga (130420602): alpha-N-acetylgalactosaminidase [K01204; EC 3.2.1.49]
  naglu (130413613): alpha-N-acetylglucosaminidase [K01205; EC 3.2.1.50]
  fuca2 (130436868): alpha-L-fucosidase [K01206; EC 3.2.1.51]
  idua (130420218): L-iduronidase [K01217; EC 3.2.1.76]
  ctsc (130428410): cathepsin C [K01275; EC 3.4.14.1]
  tpp1 (130436540): tripeptidyl-peptidase I [K01279; EC 3.4.14.9]
  ctsbb (130434089): cathepsin B [K01363; EC 3.4.22.1]
  ctsba (130437144): cathepsin B [K01363; EC 3.4.22.1]
  ctsla (130419086): cathepsin L [K01365; EC 3.4.22.15]
  ctsll (130419540): cathepsin L [K01365; EC 3.4.22.15]
  cts12 (130429605): cathepsin L [K01365; EC 3.4.22.15]
  ctsl.1 (130436613): cathepsin L [K01365; EC 3.4.22.15]
  ctsh (130435519): cathepsin H [K01366; EC 3.4.22.16]
  ctss1 (130415513): cathepsin S [K01368; EC 3.4.22.27]
  130432807: cathepsin S [K01368; EC 3.4.22.27]
  130417096: hemoglobinase-like [K01369; EC 3.4.22.34]
  130417118: legumain-like [K01369; EC 3.4.22.34]
  130417119: legumain-like [K01369; EC 3.4.22.34]
  ctsk (130432744): cathepsin K [K01371; EC 3.4.22.38]
  130433069: cathepsin K [K01371; EC 3.4.22.38]
  ctsf (130437892): cathepsin F [K01373; EC 3.4.22.41]
  napsa (130426883): cathepsin D [K01379; EC 3.4.23.5]
  ctsd (130435381): cathepsin D [K01379; EC 3.4.23.5]
  nots (130420436): cathepsin E [K01382; EC 3.4.23.34]
  zgc:153169 (130431219): N4-(beta-N-acetylglucosaminyl)-L-asparaginase [K01444; EC 3.5.1.26]
  aga (130438426): N4-(beta-N-acetylglucosaminyl)-L-asparaginase [K01444; EC 3.5.1.26]
  sgsh (130430044): N-sulfoglucosamine sulfohydrolase [K01565; EC 3.10.1.1]
  atp6v1h (130417305): V-type H+-transporting ATPase subunit H [K02144]
  atp6v1ab (130413264): V-type H+-transporting ATPase subunit A [K02145; EC 7.1.2.2]
  atp6v1aa (130419336): V-type H+-transporting ATPase subunit A [K02145; EC 7.1.2.2]
  atp6v0d1 (130429183): V-type H+-transporting ATPase subunit d [K02146]
  atp6v1b2b (130412259): V-type H+-transporting ATPase subunit B [K02147]
  atp6v1b2a (130436887): V-type H+-transporting ATPase subunit B [K02147]
  atp6v1c1a (130433430): V-type H+-transporting ATPase subunit C [K02148]
  atp6v1c2 (130436908): V-type H+-transporting ATPase subunit C [K02148]
  atp6v1d (130434134): V-type H+-transporting ATPase subunit D [K02149]
  atp6v1e1a (130414248): V-type H+-transporting ATPase subunit E [K02150]
  atp6v1e1b (130420529): V-type H+-transporting ATPase subunit E [K02150]
  atp6v1f (130420961): V-type H+-transporting ATPase subunit F [K02151]
  atp6v1g1 (130419522): V-type H+-transporting ATPase subunit G [K02152]
  130407883: V-type H+-transporting ATPase subunit e [K02153]
  atp6v0e2 (130429601): V-type H+-transporting ATPase subunit e [K02153]
  atp6v0e1 (130437895): V-type H+-transporting ATPase subunit e [K02153]
  atp6v0a2a (130412056): V-type H+-transporting ATPase subunit a [K02154]
  atp6v0a1b (130413151): V-type H+-transporting ATPase subunit a [K02154]
  si:ch73-173p19.2 (130413202): V-type H+-transporting ATPase subunit a [K02154]
  atp6v0a2b (130419378): V-type H+-transporting ATPase subunit a [K02154]
  atp6v0a1a (130426020): V-type H+-transporting ATPase subunit a [K02154]
  tcirg1b (130437808): V-type H+-transporting ATPase subunit a [K02154]
  atp6v0cb (130413061): V-type H+-transporting ATPase 16kDa proteolipid subunit [K02155]
  atp6v0ca (130426093): V-type H+-transporting ATPase 16kDa proteolipid subunit [K02155]
  atp6v0b (130418370): V-type H+-transporting ATPase 21kDa proteolipid subunit [K03661]
  atp6ap1b (130409133): V-type H+-transporting ATPase S1 subunit [K03662]
  atp6ap1a (130409745): V-type H+-transporting ATPase S1 subunit [K03662]
  lamtor3 (130431134): ragulator complex protein LAMTOR3 [K04370]
  clta (130411906): clathrin light chain A isoform X1 [K04644]
  cltb (130437553): clathrin light chain B isoform X1 [K04645]
  cltca (130411370): LOW QUALITY PROTEIN: clathrin, heavy chain a (Hc) [K04646]
  cltcb (130428405): clathrin, heavy chain b (Hc) isoform X1 [K04646]
  cltcl1 (130439889): LOW QUALITY PROTEIN: clathrin heavy chain 1 [K04646]
  mcoln1a (130412976): mucolipin 1 [K04992]
  mcoln1b (130425929): mucolipin 1 [K04992]
  mcoln2 (130429880): mucolipin 2 [K04993]
  clcn7 (130426367): H(+)\/Cl(-) exchange transporter 7 isoform X1 [K05016]
  tlr3 (130408649): toll-like receptor 3 [K05401]
  tlr7 (130427117): toll-like receptor 7 [K05404]
  abca2 (130418814): ATP-binding cassette, subfamily A (ABC1), member 2 [K05642]
  abca5 (130438646): ATP-binding cassette, subfamily A (ABC1), member 5 [K05648]
  abcb9 (130420076): ATP-binding cassette sub-family B member 9 [K05656]
  pla2g15 (130414474): group XV phospholipase A2 [K06129; EC 3.1.1.5]
  cd63 (130409059): CD63 antigen [K06497]
  cd68 (130430375): macrosialin [K06501]
  lamp1a (130411946): lysosome-associated membrane glycoprotein 1a [K06528]
  lamp1b (130427473): lysosome-associated membrane glycoprotein 1b [K06528]
  cd164 (130434562): sialomucin core protein 24 [K06546]
  lamp3 (130430511): lysosome-associated membrane glycoprotein 3 [K06562]
  igf2r (130434187): cation-independent mannose-6-phosphate receptor isoform X1 [K06564]
  mtor (130439920): serine\/threonine-protein kinase mTOR [K07203; EC 2.7.11.1]
  rptor (130424409): regulatory-associated protein of mTOR isoform X1 [K07204]
  si:dkey-13a21.4 (130409933): ras-related protein Rab-7a isoform X1 [K07897; EC 3.6.5.2]
  rab7a (130410225): ras-related protein Rab-7a [K07897; EC 3.6.5.2]
  zgc:100918 (130411344): ras-related protein rab7-like [K07897; EC 3.6.5.2]
  rab7b (130440192): ras-related protein Rab-7b [K07897; EC 3.6.5.2]
  arl8bb (130410583): ADP-ribosylation factor-like 8Bb [K07955]
  arl8ba (130425046): ADP-ribosylation factor-like protein 8B-A [K07955]
  arl8a (130429433): ADP-ribosylation factor-like protein 8A [K07955]
  slc2a6 (130440140): MFS transporter, SP family, solute carrier family 2 (facilitated glucose transporter), member 6 [K08144]
  gnptab (130420548): UDP-N-acetylglucosamine-lysosomal-enzyme [K08239; EC 2.7.8.17]
  mlst8 (130438997): target of rapamycin complex subunit lst8 isoform X1 [K08266]
  bloc1s4 (130415580): biogenesis of lysosome-related organelles complex 1 subunit 4 [K08366]
  stx17 (130433426): syntaxin-17 isoform X1 [K08491]
  snap29 (130439892): synaptosomal-associated protein 29 isoform X1 [K08509]
  si:ch73-234b20.5 (130411781): vesicle-associated membrane protein 8 [K08512]
  vamp8 (130419873): vesicle-associated membrane protein 8 [K08512]
  vamp7 (130437712): vesicle-associated membrane protein 7 [K08515]
  130417450: cathepsin X [K08568; EC 3.4.18.1]
  ctsz (130424389): cathepsin X [K08568; EC 3.4.18.1]
  tfe3a (130407180): transcription factor E3a isoform X1 [K09105]
  tfe3b (130410216): transcription factor E3b [K09105]
  mitfb (130409180): melanocyte inducing transcription factor b isoform X1 [K09455]
  mitfa (130424612): LOW QUALITY PROTEIN: melanocyte inducing transcription factor a [K09455]
  gnptg (130413674): N-acetylglucosamine-1-phosphotransferase subunit gamma [K10087]
  m6pr (130432906): cation-dependent mannose-6-phosphate receptor [K10089]
  tlr9 (130407330): LOW QUALITY PROTEIN: toll-like receptor 9 [K10161]
  tlr8b (130411826): toll-like receptor 8b [K10170]
  130427275: toll-like receptor 8 [K10170]
  si:dkey-192p21.6 (130431360): heparan-alpha-glucosaminide N-acetyltransferase [K10532; EC 2.3.1.78]
  hgsnat (130439468): heparan-alpha-glucosaminide N-acetyltransferase [K10532; EC 2.3.1.78]
  telo2 (130412898): telomere length regulation protein TEL2 homolog isoform X1 [K11137]
  ap2a1 (130425776): AP-2 complex subunit alpha-2 isoform X1 [K11824]
  ap2b1 (130419145): AP-2 complex subunit beta isoform X1 [K11825]
  ap2m1a (130418178): AP-2 complex subunit mu-A [K11826]
  ap2m1b (130435796): AP-2 complex subunit mu-B [K11826]
  ap2s1 (130429146): AP-2 complex subunit sigma [K11827]
  si:ch1073-513e17.1 (130415366): MFS transporter, ACS family, solute carrier family 17 (sodium-dependent inorganic phosphate cotransporter), member 5 [K12301]
  slc17a5 (130431554): MFS transporter, ACS family, solute carrier family 17 (sodium-dependent inorganic phosphate cotransporter), member 5 [K12301]
  entpd4 (130406976): ectonucleoside triphosphate diphosphohydrolase 4 isoform X1 [K12305; EC 3.6.1.6]
  mfsd8l2 (130418268): MFS transporter, DHA1 family, ceroid-lipofuscinosis neuronal protein 7 [K12307]
  mfsd8l1 (130430531): MFS transporter, DHA1 family, ceroid-lipofuscinosis neuronal protein 7 [K12307]
  mfsd8 (130438762): MFS transporter, DHA1 family, ceroid-lipofuscinosis neuronal protein 7 [K12307]
  glb1 (130434759): beta-galactosidase [K12309; EC 3.2.1.23]
  ctbs (130409935): di-N-acetylchitobiase [K12310; EC 3.2.1.-]
  man2b1 (130410402): lysosomal alpha-mannosidase [K12311; EC 3.2.1.24]
  gaa2 (130412628): lysosomal alpha-glucosidase [K12316; EC 3.2.1.20]
  gaa (130426190): lysosomal alpha-glucosidase [K12316; EC 3.2.1.20]
  asah1b (130434931): acid ceramidase [K12348; EC 3.5.1.23]
  asah1a (130438008): acid ceramidase [K12348; EC 3.5.1.23]
  smpd1 (130412187): sphingomyelin phosphodiesterase [K12350; EC 3.1.4.12]
  cln6b (130414648): ceroid-lipofuscinosis neuronal protein 6 [K12359]
  cln6a (130430131): ceroid-lipofuscinosis neuronal protein 6 [K12359]
  cln8 (130437431): protein CLN8 [K12360]
  hexa (130414066): hexosaminidase [K12373; EC 3.2.1.52]
  hexb (130419847): hexosaminidase [K12373; EC 3.2.1.52]
  psap (130431411): saposin [K12382]
  130431862: saposin [K12382]
  gm2a (130438073): ganglioside GM2 activator [K12383]
  scarb2c (130407660): lysosome membrane protein 2 [K12384]
  scarb2b (130407768): lysosome membrane protein 2 [K12384]
  scarb2a (130419170): lysosome membrane protein 2 [K12384]
  npc1 (130417966): Niemann-Pick C1 protein [K12385]
  ctns (130410113): cystinosin [K12386]
  laptm4a (130434865): lysosomal-associated transmembrane protein [K12387]
  sort1a (130410377): sortilin [K12388]
  si:dkey-159a18.1 (130420292): sortilin [K12388]
  sort1b (130440250): sortilin [K12388]
  cln3 (130426186): battenin [K12389]
  cln5 (130428046): ceroid-lipofuscinosis neuronal protein 5 [K12390]
  ap1g2 (130417811): AP-1 complex subunit gamma-like 2 [K12391]
  ap1g1 (130420203): LOW QUALITY PROTEIN: AP-1 complex subunit gamma-1 [K12391]
  ap1b1 (130419199): AP-1 complex subunit beta-1 isoform X1 [K12392]
  ap1m1 (130417666): AP-1 complex subunit mu-1 [K12393]
  ap1m3 (130424604): adaptor related protein complex 1 subunit mu 3 [K12393]
  ap1m2 (130425207): AP-1 complex subunit mu-2 [K12393]
  130409285: AP-1 complex subunit sigma-2 isoform X1 [K12394]
  ap1s2 (130410726): AP-1 complex subunit sigma-2 [K12394]
  ap1s1 (130420919): AP-1 complex subunit sigma-1A isoform X1 [K12394]
  ap1s3b (130418320): AP-1 complex subunit sigma-3b [K12395]
  ap1s3a (130428815): AP-1 complex subunit sigma-3a isoform X1 [K12395]
  ap3d1 (130429746): AP-3 complex subunit delta-1 isoform X1 [K12396]
  ap3b1a (130407745): AP-3 complex subunit beta-1 [K12397]
  130414603: AP-3 complex subunit beta-2 isoform X1 [K12397]
  ap3m2 (130420206): AP-3 complex subunit mu-2 [K12398]
  ap3m1 (130431537): AP-3 complex subunit mu-1 [K12398]
  ap3s1 (130407219): AP-3 complex subunit sigma-1 [K12399]
  ap3s2 (130414208): AP-3 complex subunit sigma-2 [K12399]
  ap4e1 (130413955): AP-4 complex subunit epsilon-1 [K12400]
  ap4b1 (130409294): AP-4 complex subunit beta-1 isoform X1 [K12401]
  130411772: AP-4 complex subunit mu-1-like [K12402]
  ap4s1 (130436996): AP-4 complex subunit sigma-1 [K12403]
  gga1 (130425303): ADP-ribosylation factor-binding protein GGA1 [K12404]
  gga3b (130425924): ADP-ribosylation factor-binding protein GGA3 [K12404]
  130424275: lysosomal protective protein-like isoform X1 [K13289; EC 3.4.16.5]
  130424276: lysosomal protective protein-like [K13289; EC 3.4.16.5]
  si:ch211-122f10.4 (130430079): cathepsin A-like [K13289; EC 3.4.16.5]
  npc2.1 (130436971): Niemann-Pick C2 protein [K13443]
  sumf1 (130425318): formylglycine-generating enzyme [K13444; EC 1.8.3.7]
  tpcn2 (130429003): two pore calcium channel protein 2 [K14077]
  slc36a4 (130428801): neutral amino acid uniporter 4 [K14209]
  slc36a1 (130438166): proton-coupled amino acid transporter 1 [K14209]
  acp5b (130413142): tartrate-resistant acid phosphatase type 5 [K14379; EC 3.1.3.2]
  acp5a (130424932): tartrate-resistant acid phosphatase type 5 [K14379; EC 3.1.3.2]
  acp2 (130418884): lysosomal acid phosphatase [K14410; EC 3.1.3.2]
  slc15a4 (130440101): solute carrier family 15 (peptide/histidine transporter), member 3/4 [K14638]
  slc38a9 (130411570): solute carrier family 38 (sodium-coupled neutral amino acid transporter), member 9 [K14995]
  slc29a2 (130407833): solute carrier family 29 (equilibrative nucleoside transporter), member 1/2/3 [K15014]
  slc29a1b (130409989): solute carrier family 29 (equilibrative nucleoside transporter), member 1/2/3 [K15014]
  130431866: solute carrier family 29 (equilibrative nucleoside transporter), member 1/2/3 [K15014]
  slc29a1a (130431884): solute carrier family 29 (equilibrative nucleoside transporter), member 1/2/3 [K15014]
  slc29a3 (130432276): solute carrier family 29 (equilibrative nucleoside transporter), member 1/2/3 [K15014]
  130432685: solute carrier family 29 (equilibrative nucleoside transporter), member 1/2/3 [K15014]
  tfeb (130410221): transcription factor EB isoform X1 [K15590]
  akt1s1 (130426981): uncharacterized protein akt1s1 [K16184]
  rraga (130428721): Ras-related GTP-binding protein A/B [K16185]
  rragcb (130415479): Ras-related GTP-binding protein C/D [K16186]
  rragca (130433587): Ras-related GTP-binding protein C/D [K16186]
  rragd (130437423): Ras-related GTP-binding protein C/D [K16186]
  lamtor5 (130440333): ragulator complex protein LAMTOR5 [K16344]
  bloc1s2 (130434401): biogenesis of lysosome-related organelles complex 1 subunit 2 [K16750]
  tpcn1 (130419726): two pore calcium channel protein 1 [K16896]
  vps26bl (130412141): vacuolar protein sorting-associated protein 26B-like [K18466]
  vps26b (130428941): vacuolar protein sorting-associated protein 26B [K18466]
  vps26a (130432159): vacuolar protein sorting-associated protein 26A [K18466]
  vps29 (130407415): vacuolar protein sorting-associated protein 29 [K18467]
  vps35 (130421378): vacuolar protein sorting-associated protein 35 [K18468]
  ap5b1 (130409958): AP-5 complex subunit beta-1 [K19022]
  ap5s1 (130431747): AP-5 complex subunit sigma-1 [K19024]
  ap5z1 (130425751): AP-5 complex subunit zeta-1 [K19025]
  spg11 (130413736): spatacsin [K19026]
  zfyve26 (130431331): zinc finger FYVE domain-containing protein 26 [K19027]
  130410170: cell death-inducing p53-target protein 1 homolog isoform X1 [K19363]
  si:dkeyp-75b4.8 (130412185): lipopolysaccharide-induced tumor necrosis factor-alpha factor [K19363]
  litaf (130426323): lipopolysaccharide-induced tumor necrosis factor-alpha factor [K19363]
  snrnp25 (130426451): U11/U12 small nuclear ribonucleoprotein 25 kDa protein isoform X1 [K19363]
  vps13c (130418174): intermembrane lipid transfer protein VPS13C isoform X1 [K19525]
  vps13a (130440194): LOW QUALITY PROTEIN: vacuolar protein sorting-associated protein 13A [K19525]
  osbpl2b (130408803): oxysterol-binding protein-related protein 2b isoform X1 [K20174]
  130408804: oxysterol-binding protein-related protein 2-like isoform X1 [K20174]
  osbpl2a (130409048): oxysterol-binding protein-related protein 2 [K20174]
  osbpl1a (130430395): oxysterol-binding protein-related protein 1 isoform X1 [K20174]
  vps11 (130411998): vacuolar protein sorting-associated protein 11 homolog [K20179]
  vps16 (130424808): vacuolar protein sorting-associated protein 16 homolog [K20180]
  vps18 (130434876): vacuolar protein sorting-associated protein 18 homolog [K20181]
  vps33a (130419072): vacuolar protein sorting-associated protein 33A [K20182]
  vps39 (130437175): vam6\/Vps39-like protein isoform X1 [K20183]
  vps41 (130413387): vacuolar protein sorting-associated protein 41 homolog isoform X1 [K20184]
  130430246: biogenesis of lysosome-related organelles complex 1 subunit 1 [K20185]
  130430265: biogenesis of lysosome-related organelles complex 1 subunit 1 [K20185]
  bloc1s3 (130429142): biogenesis of lysosome-related organelles complex 1 subunit 3 [K20186]
  bloc1s5 (130412848): biogenesis of lysosome-related organelles complex 1 subunit 5 [K20187]
  130417158: biogenesis of lysosome-related organelles complex 1 subunit 6-like [K20188]
  bloc1s6 (130435299): biogenesis of lysosome-related organelles complex 1 subunit 6 [K20188]
  dtnbp1b (130415692): dystrobrevin binding protein 1b isoform X1 [K20189]
  dtnbp1a (130432559): dysbindin-A isoform X1 [K20189]
  lamtor1 (130429291): ragulator complex protein LAMTOR1 [K20397]
  lamtor2 (130433276): ragulator complex protein LAMTOR2 [K20398]
  lamtor4 (130420962): ragulator complex protein LAMTOR4 [K20399]
  si:dkeyp-97e7.9 (130410240): DEP domain-containing mTOR-interacting protein [K20402]
  deptor (130432494): DEP domain-containing mTOR-interacting protein [K20402]
  tti1 (130409627): TELO2-interacting protein 1 homolog [K20403]
  osbp (130439330): oxysterol-binding protein 1 isoform X1 [K20456]
  osbpl3a (130415872): oxysterol-binding protein-related protein 3a [K20463]
  130416038: oxysterol-binding protein-related protein 6-like [K20463]
  osbpl6 (130427178): oxysterol-binding protein-related protein 6 isoform X1 [K20463]
  osbpl3b (130433161): LOW QUALITY PROTEIN: oxysterol-binding protein-related protein 3 [K20463]
  osbpl7 (130438650): oxysterol-binding protein-related protein 7 isoform X1 [K20463]
  osbpl5 (130414297): oxysterol-binding protein-related protein 5 [K20464]
  kxd1 (130414311): kxDL motif-containing protein 1 [K20818]
  borcs5 (130414322): BLOC-1-related complex subunit 5 [K20819]
  borcs6 (130439947): BLOC-1 related complex subunit 6 isoform X1 [K20820]
  borcs7 (130432034): BLOC-1-related complex subunit 7 [K20821]
  borcs8 (130429623): BLOC-1-related complex subunit 8 isoform X1 [K20822]
  slc11a2 (130410125): natural resistance-associated macrophage protein 2 [K21398]
  fig4a (130434373): phosphatidylinositol 3,5-bisphosphate 5-phosphatase [K22913; EC 3.1.3.-]
  plekhm1 (130438851): pleckstrin homology domain-containing family M member 1 isoform X1 [K23282]
  ostm1 (130434813): osteopetrosis-associated transmembrane protein 1 [K23863]
  dmxl1 (130407012): dmX-like protein 1 [K24155]
  dmxl2 (130435200): dmX-like protein 2 isoform X1 [K24155]
  rogdi (130426054): protein rogdi [K24628]
  130407602: LOW QUALITY PROTEIN: WD repeat-containing protein 7 [K24738]
  tmem175 (130418809): TMEM175 potassium channel family protein [K24915]
  ncoa7b (130434120): nuclear receptor coactivator 7 isoform X1 [K25442]
  si:ch211-15d5.11 (130436987): nuclear receptor coactivator 7 isoform X1 [K25442]
  gpr155b (130425315): lysosomal cholesterol signaling protein [K28455]
  gpr155a (130427379): lysosomal cholesterol signaling protein [K28455]
  lamp5 (130433992): lysosome-associated membrane glycoprotein 5 [K28774]
